Organism: Grimontia celer. Proteins placed by automatic annotation (unreviewed entries).

Sub-pathway: FAD from FMN
Step 1 of 1: FAD synthase (EC 2.7.7.2); riboflavin kinase (EC 2.7.1.26). Genes: ribF (GCE9029_04612, A0A128FE65)
  FMN + ATP + H(+) = FAD + diphosphate [RHEA:17237]
  riboflavin + ATP = FMN + ADP + H(+) [RHEA:14357]

Pathway: FAD biosynthesis (cofactor biosynthesis) in Grimontia celer.
